salvage pathways of pyrimidine deoxyribonucleotides

Organism: Sorghum bicolor
Source: SorghumCyc 1.0.1 (computationally predicted pathway/genome database)

Reaction steps:
1. H2O + deoxycytidine => ammonia + deoxyuridine (EC 3.5.4.5; CYTIDEAM-RXN)
   enzyme: cytidine deaminase, putative, encoded by Sb0011s015110.1 (SB0011S015110.1), Sb08g014967.1 (SB08G014967.1), Sb03g032720.1 (SB03G032720.1)
2. phosphate + deoxyuridine => deoxyribose-1-phosphate + uracil (EC 2.4.2.3, 2.4.2.2; URA-PHOSPH-RXN)
   no enzyme is linked to this step in the database
3. deoxyribose-1-phosphate + thymine => phosphate + thymidine (EC 2.4.2.4; THYM-PHOSPH-RXN)
   no enzyme is linked to this step in the database
4. thymidine + ATP => dTMP + ADP (EC 2.7.1.21; THYKI-RXN)
   enzyme: thymidine kinase, putative, expressed, encoded by Sb01g031430.1 (SB01G031430.1)
5. deoxyuridine + ATP => dUMP + ADP (EC 2.7.1.21; DURIDKI-RXN)
   enzyme: thymidine kinase, putative, expressed, encoded by Sb01g031430.1 (SB01G031430.1)
   follows step 1

Genes (4): Sb0011s015110.1, Sb08g014967.1, Sb03g032720.1, Sb01g031430.1

Identifier: PWY0-181
Synonyms: deoxypyrimidine nucleotide/nucleoside metabolism
Pathway class: Pyrimidine Nucleotide Biosynthesis
Linked pathways: dTMP -> de novo biosynthesis of pyrimidine deoxyribonucleotides; dUMP -> de novo biosynthesis of pyrimidine deoxyribonucleotides
Expected taxonomic range: Eukaryota; Bacteria; Archaea
Evidence: computational
